Nucleotide Metabolism in Ornithinibacillus scapharcae TW25
Subsystem of EMBL GEMs Ornithinibacillus scapharcae TW25, a genome-scale metabolic model of Ornithinibacillus scapharcae TW25. It holds 4 reactions and 5 genes.
The model file names no subsystems; reactions are grouped by the subsystem or pathway that their identifiers have in BiGG, VMH, KEGG or MetaCyc, so a group may be only a fragment of its pathway.

1. Adenylate kinase (Inorganic triphosphate), EC 2.7.4.3
   AMP + Inorganic triphosphate <=> ADP + Diphosphate  (cytosol)
   Genes: WP_010095737.1

2. CMP deaminase, EC 3.5.4.12
   CMP + H+ + H2O => Ammonium + UMP  (cytosol)
   Genes: WP_010094123.1

3. CTP synthase  NH3, EC 6.3.4.2
   ATP + Ammonium + UTP => ADP + CTP + 2 H+ + Phosphate  (cytosol)
   Genes: WP_010099477.1

4. 5-Methylcytosine aminohydrolase, EC 3.5.4.1
   H+ + H2O + 5-Methylcytosine <=> Ammonium + Thymine  (cytosol)
   Genes: WP_081472428.1 or WP_081472485.1